Secondary metabolism > phenolics > flavonoid biosynthesis > flavones
Manihot esculenta, MapMan bin assignment (MapMan store resource 540)

Identifier: 9.2.2.4
Parent bin: Secondary metabolism > phenolics > flavonoid biosynthesis
Child terms with annotated genes: Secondary metabolism > phenolics > flavonoid biosynthesis > flavones > type-I flavone synthase (1); Secondary metabolism > phenolics > flavonoid biosynthesis > flavones > type-II flavone synthase (1)

Secondary metabolism > phenolics > flavonoid biosynthesis > flavones > type-I flavone synthase (1):
LOC110625896

Secondary metabolism > phenolics > flavonoid biosynthesis > flavones > type-II flavone synthase (1):
- LOC110613186 (cytochrome P450 93B2)
